Virion - Lassa virus and SFTS virus - Microtus oregoni (creeping vole)
KEGG pathway morg03273
Organism: Microtus oregoni (creeping vole) (Eukaryotes > Animals > Mammals > Rodents)
The steps and any description are KEGG's general ones. This genome's genes are matched to them by orthology.
Class: Genetic Information Processing > Information processing in viruses

[Genes]
Dag1 (121464179): dystroglycan [K06265]
Tfrc (121461766): transferrin receptor protein 1 [K06503]
Lamp2 (121439414): lysosome-associated membrane glycoprotein 2 isoform X1 [K06528]
Lamp1 (121462181): lysosome-associated membrane glycoprotein 1 isoform X1 [K06528]
121464692: CD209 antigen-like protein C [K06563]
121464693: CD209 antigen-like protein C [K06563]
121464694: CD209 antigen-like protein C [K06563]
121464976: LOW QUALITY PROTEIN: CD209 antigen-like protein B [K06563]
121465020: CD209 antigen-like protein A [K06563]
121465037: CD209 antigen-like protein E [K06563]
121465151: CD209 antigen-like protein C [K06563]
Nrp2 (121452731): neuropilin-2 isoform X1 [K06819]
Myh14 (121450917): myosin-14 isoform X1 [K10352]
Myh10 (121456160): myosin-10 isoform X1 [K10352]
Myh9 (121461534): myosin-9 isoform X1 [K10352]
Myh11 (121463629): myosin-11 isoform X1 [K10352]
121440456: protocadherin-11 X-linked isoform X1 [K16498]
Pcdh1 (121453172): protocadherin-1 isoform X1 [K16498]
Pcdh7 (121460908): protocadherin-7 isoform X1 [K16498]
Pcdh9 (121461748): protocadherin-9 isoform X1 [K16498]
Pcdh20 (121461783): protocadherin-20 [K16498]
